Triacylglycerol degradation in Tupaia belangeri chinensis

Class: Glycerolipid metabolism. Proteins placed by automatic annotation (unreviewed entries).

Member: triacylglycerol lipase (EC 3.1.1.3); hormone-sensitive lipase (EC 3.1.1.79). Genes: TREES_T100011468 (L9L857)
  a triacylglycerol + H2O = a diacylglycerol + a fatty acid + H(+) [RHEA:12044]
  1-(9Z-octadecenoyl)-glycerol + H2O = glycerol + (9Z)-octadecenoate + H(+) [RHEA:38487]
  1,2,3-tri-(9Z-octadecenoyl)-glycerol + H2O = di-(9Z)-octadecenoylglycerol + (9Z)-octadecenoate + H(+) [RHEA:38575]
  2-(9Z-octadecenoyl)-glycerol + H2O = glycerol + (9Z)-octadecenoate + H(+) [RHEA:38491]
  1,2-di-(9Z-octadecenoyl)-glycerol + (9Z)-octadecenoate + H(+) = 1,2,3-tri-(9Z-octadecenoyl)-glycerol + H2O [RHEA:38379]
  2-(5Z,8Z,11Z,14Z-eicosatetraenoyl)-glycerol + H2O = glycerol + (5Z,8Z,11Z,14Z)-eicosatetraenoate + H(+) [RHEA:26132]
  cholesteryl (9Z-octadecenoate) + H2O = cholesterol + (9Z)-octadecenoate + H(+) [RHEA:33875]
  a monoacylglycerol + H2O = glycerol + a fatty acid + H(+) [RHEA:15245]
  1,3-di-(9Z-octadecenoyl)-glycerol + H2O = 1-(9Z-octadecenoyl)-glycerol + (9Z)-octadecenoate + H(+) [RHEA:39939]
  a diacylglycerol + H2O = a monoacylglycerol + a fatty acid + H(+) [RHEA:32731]
  1-O-hexadecyl-2-acetyl-sn-glycerol + H2O = 1-O-hexadecyl-sn-glycerol + acetate + H(+) [RHEA:38563]
  2,3-di-(9Z)-octadecenoyl-sn-glycerol + H2O = 2-(9Z-octadecenoyl)-glycerol + (9Z)-octadecenoate + H(+) [RHEA:38383]
  1,2-di-(9Z-octadecenoyl)-glycerol + H2O = 2-(9Z-octadecenoyl)-glycerol + (9Z)-octadecenoate + H(+) [RHEA:38659]
  all-trans-retinyl hexadecanoate + H2O = all-trans-retinol + hexadecanoate + H(+) [RHEA:13933]
  1,2-di-(9Z-octadecenoyl)-sn-glycerol + H2O = (9Z-octadecenoyl)-glycerol + (9Z)-octadecenoate + H(+) [RHEA:39935]
  1,2-di-(9Z-octadecenoyl)-glycerol + H2O = (9Z-octadecenoyl)-glycerol + (9Z)-octadecenoate + H(+) [RHEA:38455]
